UMP biosynthesis via de novo pathway in Piedraia hortae CBS 480.64

Class: Pyrimidine metabolism. Proteins placed by automatic annotation (unreviewed entries).

Sub-pathway: (S)-dihydroorotate from bicarbonate
Step 2 of 3: aspartate carbamoyltransferase (EC 2.1.3.2); carbamoyl-phosphate synthase (glutamine-hydrolyzing) (EC 6.3.5.5); carbamoyl-phosphate synthase (ammonia) (EC 6.3.4.16); glutaminase (EC 3.5.1.2). Genes: K470DRAFT_223562 (A0A6A7BRF3)
  carbamoyl phosphate + L-aspartate = N-carbamoyl-L-aspartate + phosphate + H(+) [RHEA:20013]
  hydrogencarbonate + L-glutamine + 2 ATP + H2O = carbamoyl phosphate + L-glutamate + 2 ADP + phosphate + 2 H(+) [RHEA:18633]
  hydrogencarbonate + NH4(+) + 2 ATP = carbamoyl phosphate + 2 ADP + phosphate + 2 H(+) [RHEA:18029]
  L-glutamine + H2O = L-glutamate + NH4(+) [RHEA:15889]

Sub-pathway: orotate from (S)-dihydroorotate (quinone route)
Step 1 of 1: dihydroorotate dehydrogenase (quinone) (EC 1.3.5.2). Genes: K470DRAFT_279621 (A0A6A7C9Z9)
  (S)-dihydroorotate + a quinone = orotate + a quinol [RHEA:30187]

Sub-pathway: UMP from orotate
Step 1 of 2: orotate phosphoribosyltransferase (EC 2.4.2.10). Genes: K470DRAFT_213657 (A0A6A7C5Y8)
  orotidine 5'-phosphate + diphosphate = orotate + 5-phospho-alpha-D-ribose 1-diphosphate [RHEA:10380]
Step 2 of 2: orotidine-5'-phosphate decarboxylase (EC 4.1.1.23). Genes: K470DRAFT_258187 (A0A6A7BYP4)
  orotidine 5'-phosphate + H(+) = UMP + CO2 [RHEA:11596]

Not placed at a step:
Other members. Genes: K470DRAFT_245608 (A0A6A7C2W1)
